A KEGG organism pathway
Organism: Caproicibacterium lactatifermentans (Prokaryotes > Bacteria > Clostridia > Caproicibacterium)
Projected from a reference pathway through KEGG orthologs, so not all of it need apply to this organism.
Only part of this genome's gene assignments is listed here.

Reactions
- 2-Oxo-3-hydroxy-4-phosphobutanoate <=> O-Phospho-4-hydroxy-L-threonine. O-Phospho-4-hydroxy-L-threonine + 2-Oxoglutarate <=> 2-Oxo-3-hydroxy-4-phosphobutanoate + L-Glutamate (R05085, EC 2.6.1.52). Catalysed by phosphoserine aminotransferase: serC (GJQ69_08265).
- D-Ribose 5-phosphate + D-Glyceraldehyde 3-phosphate + L-Glutamine => Pyridoxal phosphate. D-Ribose 5-phosphate + D-Glyceraldehyde 3-phosphate + L-Glutamine <=> Pyridoxal phosphate + L-Glutamate + 3 H2O + Orthophosphate (R10089, EC 4.3.3.6). Catalysed by pyridoxal 5'-phosphate synthase pdxS subunit: pdxS (GJQ69_06375); pyridoxal 5'-phosphate synthase pdxT subunit: pdxT (GJQ69_06380).
- O-Phospho-4-hydroxy-L-threonine => 4-Hydroxy-L-threonine. O-Phospho-4-hydroxy-L-threonine + H2O <=> 4-Hydroxy-L-threonine + Orthophosphate (R05086, EC 4.2.3.1). Catalysed by threonine synthase: GJQ69_05465.
- Pyridoxal => Pyridoxal phosphate. ATP + Pyridoxal <=> ADP + Pyridoxal phosphate (R00174, EC 2.7.1.35). Catalysed by pyridoxine kinase: GJQ69_08225.
- Pyridoxine => Pyridoxine phosphate. ATP + Pyridoxine <=> ADP + Pyridoxine phosphate (R01909, EC 2.7.1.35). Catalysed by pyridoxine kinase: GJQ69_08225.
- Pyridoxamine => Pyridoxamine phosphate. ATP + Pyridoxamine <=> ADP + Pyridoxamine phosphate (R02493, EC 2.7.1.35). Catalysed by pyridoxine kinase: GJQ69_08225.

The pathway described above: Vitamin B6 metabolism - Caproicibacterium lactatifermentans
KEGG pathway clf00750
Class: Metabolism > Metabolism of cofactors and vitamins

Modules complete in this genome
- Pyridoxal phosphate biosynthesis, R5P + glyceraldehyde-3P + glutamine => pyridoxal-P (M00916)
